MapMan bin: Protein modification > glycosylation > N-linked glycosylation > dolichol-phosphate-linked oligosaccharide precursor assembly > UDP-N-acetylglucosamine-phosphate transferase (ALG7)
Species: Secale cereale
Database: MapMan bin assignment (PLAZA 5.0)
Identifier: 18.1.1.4.1
Parent bin: Protein modification > glycosylation > N-linked glycosylation > dolichol-phosphate-linked oligosaccharide precursor assembly

Genes assigned to this bin (2):
- GWHGASIY006748
- GWHGASIY007404
